Pathway: Oxidative phosphorylation - Mycolicibacterium smegmatis MC2 155
KEGG pathway msg00190
Organism: Mycolicibacterium smegmatis MC2 155 (Prokaryotes > Bacteria > Actinomycetota > Mycolicibacterium)
Derived from the reference map by orthology, which does not show that the pathway is active here.
Class: Metabolism > Energy metabolism

## Reactions
Succinate + Quinone => Fumarate + Hydroquinone. Quinone + Succinate <=> Hydroquinone + Fumarate (R02164, EC 1.3.5.1). Catalysed by succinate dehydrogenase flavoprotein subunit: MSMEI_0408, sdhA (MSMEI_1630), MSMEI_1653; succinate dehydrogenase iron-sulfur subunit: MSMEI_0407, sdhB (MSMEI_1629); succinate dehydrogenase cytochrome b subunit: sdhC (MSMEI_1632); succinate dehydrogenase membrane anchor subunit: sdhD (MSMEI_1631).
Ubiquinone + NADH + H+ => Ubiquinol + NAD+. Ubiquinone + NADH + H+ + 4 H+ <=> Ubiquinol + NAD+ + 4 H+ (R11945, EC 7.1.1.2). Catalysed by NADH-quinone oxidoreductase subunit A: nuoA (MSMEI_2018); NADH-quinone oxidoreductase subunit B: nuoB (MSMEI_2017); NADH-quinone oxidoreductase subunit C: nuoC (MSMEI_2016); NADH-quinone oxidoreductase subunit D: nuoD (MSMEI_2015); NADH-quinone oxidoreductase subunit E: nuoE (MSMEI_2014); NADH-quinone oxidoreductase subunit F: nuoF (MSMEI_2013); NADH-quinone oxidoreductase subunit G: nuoG (MSMEI_2012); NADH-quinone oxidoreductase subunit H: nuoH (MSMEI_2011); NADH-quinone oxidoreductase subunit I: nuoI (MSMEI_2010); NADH-quinone oxidoreductase subunit J: nuoJ (MSMEI_2009); NADH-quinone oxidoreductase subunit K: nuoK (MSMEI_2008); NADH-quinone oxidoreductase subunit L: nuoL (MSMEI_2007); NADH-quinone oxidoreductase subunit M: nuoM (MSMEI_2006); NADH-quinone oxidoreductase subunit N: nuoN (MSMEI_2005).

## Other genes on the map
MSMEI_3376: FAD-dependent pyridine nucleotide-disulfide oxidoreductase [K03885; EC 1.6.5.9]
ndh (MSMEI_3536): Membrane NADH dehydrogenase NdhA [K03885; EC 1.6.5.9]
MSMEI_4325: FAD-dependent pyridine nucleotide-disulfide oxidoreductase [K03885; EC 1.6.5.9]
MSMEI_5293: FAD-dependent pyridine nucleotide-disulfide oxidoreductase [K03885; EC 1.6.5.9]
MSMEI_6637: FAD-dependent pyridine nucleotide-disulfide oxidoreductase [K03885; EC 1.6.5.9]
qcrA (MSMEI_4162): Rieske iron-sulfur protein QcrA [K03890; EC 7.1.1.8]
qcrB (MSMEI_4163): Ubiquinol-cytochrome C reductase QcrB [K03891; EC 7.1.1.8]
qcrC (MSMEI_4161): Ubiquinol-cytochrome C reductase QcrC [K03889; EC 7.1.1.8]
ctaB (MSMEI_3026): Protoheme IX farnesyltransferase [K02257; EC 2.5.1.141]
ctaF (MSMEI_4166): Conserved integral membrane protein [K27109; EC 7.1.1.9]
ctaE (MSMEI_4160): Cytochrome c oxidase subunit 3 [K02276; EC 7.1.1.9]
ctaD (MSMEI_1010): Cytochrome c oxidase subunit 1 [K02274; EC 7.1.1.9]
ctaD (MSMEI_2261): Cytochrome c oxidase subunit 1 [K02274; EC 7.1.1.9]
ctaD (MSMEI_4329): Cytochrome c oxidase subunit 1 [K02274; EC 7.1.1.9]
ctaC (MSMEI_4167): Transmembrane cytochrome C oxidase (Subunit II) ctaC (Transmembrane cytochrome C oxidase subunit II ctaC) [K02275; EC 7.1.1.9]
MSMEI_3038: Unidentified antibiotic-transport integral membrane ABC transporter [K02259; EC 1.17.99.9]
cydA (MSMEI_3151): Putative cytochrome ubiquinol oxidase subunit [K00425; EC 7.1.1.7]
MSMEI_5455: Cytochrome bd-I oxidase subunit I [K00425; EC 7.1.1.7]
cydB (MSMEI_3150): Integral membrane cytochrome D ubiquinol oxidase (Subunit II) CydB [K00426; EC 7.1.1.7]
MSMEI_5456: Cytochrome bd-I oxidase subunit II [K00426; EC 7.1.1.7]
MSMEI_4811: ATP synthase subunit alpha [K02111; EC 7.1.2.2, 7.2.2.1]
MSMEI_4809: ATP synthase beta chain [K02112; EC 7.1.2.2, 7.2.2.1]
MSMEI_4810: ATP synthase gamma chain [K02115]
MSMEI_4812: ATP synthase delta chain AtpH [K02109]
MSMEI_4808: ATP synthase epsilon chain [K02114]
MSMEI_4815: ATP synthase a chain [K02108]
MSMEI_4813: ATP synthase B chain AtpF [K02109]
MSMEI_4814: ATP synthase C chain [K02110]
ppa (MSMEI_5955): Inorganic pyrophosphatase Ppa [K01507; EC 3.6.1.1]
ppk (MSMEI_2331): Polyphosphate kinase [K00937; EC 2.7.4.1]
MSMEI_0870: Polyphosphate kinase [K22468; EC 2.7.4.34]

## Modules complete in this genome
NADH:quinone oxidoreductase, prokaryotes (M00144)
Succinate dehydrogenase, prokaryotes (M00149)
Cytochrome bc1 complex respiratory unit (M00151)
Cytochrome c oxidase, prokaryotes (M00155)
F-type ATPase, prokaryotes and chloroplasts (M00157)
